Pathway: Valine, leucine and isoleucine biosynthesis - Paenibacillus borealis
KEGG pathway pbd00290
Organism: Paenibacillus borealis (Prokaryotes > Bacteria > Bacilli > Paenibacillus)
Genes are placed on KEGG's reference pathway by orthology. The organism may not use every step.
Class: Metabolism > Amino acid metabolism

## Valine/isoleucine biosynthesis, pyruvate => valine / 2-oxobutanoate => isoleucine (module M00019, complete in this genome)
(1) Pyruvate => (S)-2-Acetolactate. (S)-2-Acetolactate + CO2 <=> 2 Pyruvate (R00226, EC 2.2.1.6). Catalysed by acetolactate synthase I/II/III large subunit: PBOR_07785, PBOR_23485; acetolactate synthase I/III small subunit: PBOR_07790.
(2) (S)-2-Acetolactate <=> 3-Hydroxy-3-methyl-2-oxobutanoic acid (R05071, EC 1.1.1.86). Catalysed by ketol-acid reductoisomerase: PBOR_07795.
(3) 3-Hydroxy-3-methyl-2-oxobutanoic acid <=> (R)-2,3-Dihydroxy-3-methylbutanoate. (R)-2,3-Dihydroxy-3-methylbutanoate + NADP+ <=> 3-Hydroxy-3-methyl-2-oxobutanoic acid + NADPH + H+ (R04440, EC 1.1.1.86). Catalysed by ketol-acid reductoisomerase: PBOR_07795.
* Alternative to steps 2-3: (S)-2-Acetolactate => (R)-2,3-Dihydroxy-3-methylbutanoate. (R)-2,3-Dihydroxy-3-methylbutanoate + NADP+ <=> (S)-2-Acetolactate + NADPH + H+ (R04439, EC 1.1.1.86). Catalysed by ketol-acid reductoisomerase: PBOR_07795.
(4) (R)-2,3-Dihydroxy-3-methylbutanoate => 3-Methyl-2-oxobutanoic acid. (R)-2,3-Dihydroxy-3-methylbutanoate <=> 3-Methyl-2-oxobutanoic acid + H2O (R04441, EC 4.2.1.9). Catalysed by dihydroxy-acid dehydratase: PBOR_10085.
(5) 3-Methyl-2-oxobutanoic acid => L-Valine. L-Valine + 2-Oxoglutarate <=> 3-Methyl-2-oxobutanoic acid + L-Glutamate (R01214, EC 2.6.1.42). Catalysed by branched-chain amino acid aminotransferase: PBOR_28450.
(6) New starting compound: 2-Oxobutanoate => (S)-2-Aceto-2-hydroxybutanoate. Pyruvate + 2-Oxobutanoate <=> (S)-2-Aceto-2-hydroxybutanoate + CO2 (R08648, EC 2.2.1.6). Catalysed by acetolactate synthase I/II/III large subunit: PBOR_07785, PBOR_23485; acetolactate synthase I/III small subunit: PBOR_07790.
(7) (S)-2-Aceto-2-hydroxybutanoate <=> (R)-3-Hydroxy-3-methyl-2-oxopentanoate (R05069, EC 1.1.1.86). Catalysed by ketol-acid reductoisomerase: PBOR_07795.
(8) (R)-3-Hydroxy-3-methyl-2-oxopentanoate <=> (R)-2,3-Dihydroxy-3-methylpentanoate. (R)-2,3-Dihydroxy-3-methylpentanoate + NADP+ <=> (R)-3-Hydroxy-3-methyl-2-oxopentanoate + NADPH + H+ (R05068, EC 1.1.1.86). Catalysed by ketol-acid reductoisomerase: PBOR_07795.
(9) (R)-2,3-Dihydroxy-3-methylpentanoate => (S)-3-Methyl-2-oxopentanoic acid. (R)-2,3-Dihydroxy-3-methylpentanoate <=> (S)-3-Methyl-2-oxopentanoic acid + H2O (R05070, EC 4.2.1.9). Catalysed by dihydroxy-acid dehydratase: PBOR_10085.
(10) (S)-3-Methyl-2-oxopentanoic acid => L-Isoleucine. L-Isoleucine + 2-Oxoglutarate <=> (S)-3-Methyl-2-oxopentanoic acid + L-Glutamate (R02199, EC 2.6.1.42). Catalysed by branched-chain amino acid aminotransferase: PBOR_28450.

## Leucine biosynthesis, 2-oxoisovalerate => 2-oxoisocaproate (module M00432, complete in this genome)
(1) 3-Methyl-2-oxobutanoic acid + Acetyl-CoA => alpha-Isopropylmalate. alpha-Isopropylmalate + CoA <=> Acetyl-CoA + 3-Methyl-2-oxobutanoic acid + H2O (R01213, EC 2.3.3.13). Catalysed by 2-isopropylmalate synthase: PBOR_05840, PBOR_07800, PBOR_13115.
(2) alpha-Isopropylmalate <=> (2R,3S)-3-Isopropylmalate. alpha-Isopropylmalate <=> 2-Isopropylmaleate + H2O (R03968, EC 4.2.1.33). Catalysed by 3-isopropylmalate/(R)-2-methylmalate dehydratase large subunit: PBOR_23025; 3-isopropylmalate/(R)-2-methylmalate dehydratase small subunit: PBOR_23020. Then: (2R,3S)-3-Isopropylmalate <=> 2-Isopropylmaleate + H2O (R04001, EC 4.2.1.33). Catalysed by 3-isopropylmalate/(R)-2-methylmalate dehydratase large subunit: PBOR_23025; 3-isopropylmalate/(R)-2-methylmalate dehydratase small subunit: PBOR_23020.
(3) (2R,3S)-3-Isopropylmalate => 4-Methyl-2-oxopentanoate. (2R,3S)-3-Isopropylmalate + NAD+ <=> (2S)-2-Isopropyl-3-oxosuccinate + NADH + H+ (R04426, EC 1.1.1.85). Catalysed by 3-isopropylmalate dehydrogenase: PBOR_07840. Then: 4-Methyl-2-oxopentanoate + CO2 <=> (2S)-2-Isopropyl-3-oxosuccinate (R01652). Non-enzymatic.

## Isoleucine biosynthesis, pyruvate => 2-oxobutanoate (module M00535, partly present)
(1) Pyruvate => (R)-2-Methylmalate. Reaction R07399. No gene is listed for this step.
(2) (R)-2-Methylmalate => 2-Methylmaleate. (R)-2-Methylmalate <=> 2-Methylmaleate + H2O (R03896, EC 4.2.1.35). Catalysed by 3-isopropylmalate/(R)-2-methylmalate dehydratase large subunit: PBOR_23025; 3-isopropylmalate/(R)-2-methylmalate dehydratase small subunit: PBOR_23020.
(3) 2-Methylmaleate => D-erythro-3-Methylmalate. 2-Methylmaleate + H2O <=> D-erythro-3-Methylmalate (R03898, EC 4.2.1.35). Catalysed by 3-isopropylmalate/(R)-2-methylmalate dehydratase large subunit: PBOR_23025; 3-isopropylmalate/(R)-2-methylmalate dehydratase small subunit: PBOR_23020.
(4) D-erythro-3-Methylmalate => 2-Oxobutanoate. 2-Oxobutanoate + CO2 + NADH + H+ <=> D-erythro-3-Methylmalate + NAD+ (R00994, EC 1.1.1.85). Catalysed by 3-isopropylmalate dehydrogenase: PBOR_07840.

## Further reactions
* L-Threonine => 2-Oxobutanoate. L-Threonine <=> 2-Oxobutanoate + Ammonia (R00996, EC 4.3.1.19). Catalysed by threonine dehydratase: PBOR_03530.
* 3-Methyl-2-oxobutanoic acid => L-Valine. L-Valine + H2O + NAD+ <=> 3-Methyl-2-oxobutanoic acid + Ammonia + NADH + H+ (R01434, EC 1.4.1.9). Catalysed by leucine dehydrogenase: PBOR_05395.
* (S)-3-Methyl-2-oxopentanoic acid => L-Isoleucine. L-Isoleucine + NAD+ + H2O <=> (S)-3-Methyl-2-oxopentanoic acid + Ammonia + NADH + H+ (R02196, EC 1.4.1.9). Catalysed by leucine dehydrogenase: PBOR_05395.
* L-Leucine <=> 4-Methyl-2-oxopentanoate. L-Leucine + H2O + NAD+ <=> 4-Methyl-2-oxopentanoate + Ammonia + NADH + H+ (R01088, EC 1.4.1.9). Catalysed by leucine dehydrogenase: PBOR_05395.
* L-Leucine <=> 4-Methyl-2-oxopentanoate. L-Leucine + 2-Oxoglutarate <=> 4-Methyl-2-oxopentanoate + L-Glutamate (R01090, EC 2.6.1.42). Catalysed by branched-chain amino acid aminotransferase: PBOR_28450.

## Modules complete in this genome
* Valine/isoleucine biosynthesis, pyruvate => valine / 2-oxobutanoate => isoleucine (M00019)
* Isoleucine biosynthesis, threonine => 2-oxobutanoate => isoleucine (M00570)
* Leucine biosynthesis, 2-oxoisovalerate => 2-oxoisocaproate (M00432)
